Tnfsf4
Organism: Rattus norvegicus (translated from human by orthology)
Identifier: Q9Z2P3
Protein name: Tumor necrosis factor ligand superfamily member 4

Regulation collected from pathway and interaction resources:
- Tnfrsf4 (Tumor necrosis factor receptor superfamily member 4) acts on Tnfsf4 [DIP, HINT, HPMR, HPRD, InnateDB, Lit-BM-17, Wojtowicz2020, iTALK; PMID 16905106, 8076595, 12134113]
- Traf2 acts on Tnfsf4 [HPRD, Ramilowski2015, SPIKE; PMID 9418902, 16713569]
- Signalling regulators without a cited paper, each activates Tnfsf4: Tslp [Wang]
- A0A0G2JSI8 regulates transcription of Tnfsf4 [HTRIdb; PMID 20610535]
- Foxp3 regulates transcription of Tnfsf4 [HTRIdb; PMID 20554955]
- Hdac11 induces transcription of Tnfsf4 [TRRUST; PMID 21239696]
- Spi1 induces transcription of Tnfsf4 [CytReg; PMID 27708417]